Serine metabolism

Organism: Saccharomyces cerevisiae
Source: Reactome R-SCE-977347; GO: obsolete alpha-amino acid metabolic process (GO:1901605)

Inferred computationally, by protein orthology, from the curated human pathway; names of forms and residue numbers follow that pathway's proteins.

Parent pathway: Amino acid and derivative metabolism

References, PMID: 15021249

Steps in order:

1. PXLP-K200-PSAT1 dimer transfers amino group from L-Glu to 3POPA
Reaction: L-Glu + 3POPA -> 2OG + O-P-Ser
Takes place in: cytosol
Catalyst: PXLP-K200-PSAT1 dimer, O-phospho-L-serine:2-oxoglutarate transaminase activity (EC 2.6.1.52)
Where:
  L-Glu = L-glutamate(1-)
  3POPA = 3-phosphonatooxypyruvate(3-)
  2OG = 2-oxoglutarate(2-)
  O-P-Ser = O-phosphonato-L-serine(2-)
  PXLP-K200-PSAT1 dimer = complex of 2 PXLP-K200-PSAT1 (SER1)
  PXLP-K200-PSAT1 (SER1): with N6-pyridoxal phosphate-L-lysine at 200
References, PMID: 12633500
Next: step 2

2. phosphoserine is dephosphorylated
Reaction: O-P-Ser + H2O -> Pi + Ser
Takes place in: cytosol
Catalyst: PSPH:Mg2+ dimer, L-phosphoserine phosphatase activity (EC 3.1.3.3)
Where:
  Ser = L-serine zwitterion
  PSPH:Mg2+ dimer = complex of 2 Mg2+, 2 PSPH (SER2)
References, PMID: 9188776
Next: step 6, step 7, step 5, step 3

3. L-serine => D-serine
Reaction: Ser -> D-Ser
Takes place in: cytosol
Catalyst: PXLP-K56-SRR dimer, serine racemase activity (EC 5.1.1.18)
Activated by: Mg2+ | ATP
Where:
  D-Ser = D-serine zwitterion
  PXLP-K56-SRR dimer = complex of 2 PXLP-K56-SRR (SRY1)
  PXLP-K56-SRR (SRY1): with N6-pyridoxal phosphate-L-lysine at 56
References, PMID: 15193426, 24795622, 20106978, 12393813, 15536068, 11054547
Next: step 4, step 5

4. D-serine => NH4(+) + pyruvate
Reaction: D-Ser -> Pyruvate + NH4+
Takes place in: cytosol
Catalyst: PXLP-K56-SRR dimer, D-serine ammonia-lyase activity (EC 4.3.1.18)
Activated by: Mg2+ | ATP
References, PMID: 24795622, 20106978, 12393813, 15536068, 11054547

5. L-serine => NH4(+) + pyruvate
Reaction: Ser -> Pyruvate + NH4+
Takes place in: cytosol
Catalyst: PXLP-K56-SRR dimer, D-serine ammonia-lyase activity (EC 4.3.1.18)
References, PMID: 24795622, 20106978, 12393813, 15536068

6. L-serine => NH4(+) + pyruvate
Reaction: Ser -> Pyruvate + NH4+
Takes place in: cytosol
Catalyst: PXLP-SDS dimers, L-serine ammonia-lyase activity (EC 4.3.1.17)
Where:
  PXLP-SDS dimers = any of PXLP-K41-SDS dimer, PXLP-K48-SDSL dimer
  PXLP-K41-SDS dimer = complex of 2 CHA1(2-328) {N6-pyridoxal phosphate-L-lysine at 41}
  PXLP-K48-SDSL dimer = complex of 2 CHA1(1-329) {N6-pyridoxal phosphate-L-lysine at 48}
References, PMID: 18342636, 16580895

7. SERINC3,5,(1,2,4) transport L-Ser from cytosol to plasma membrane
Reaction: Ser [cytosol] -> Ser [plasma membrane]
Catalyst: TMS1 [plasma membrane], molecular carrier activity
References, PMID: 16120614, 26703715, 26416733

Participating genes (5): CHA1, SER1, SER2, SRY1, TMS1